Organism: Rattus norvegicus (translated from human by orthology)
Evidence: text mining, prediction, high-throughput screens or automatic expansion of pathway diagrams; not curated as such by hand

Text-mined or predicted regulation:
- Transcription factors without a cited paper, each regulates transcription of [this gene product]: Ep300, Mef2a, Pax5 [ENCODE-distal]; Foxp1, Gata2 [PAZAR, DoRothEA confidence D]

Target: A6K4E7
Identifier: A6K4E7